One subsystem of AGORA2 Paenibacillus phocaensis DSM 101777, a genome-scale metabolic model of Paenibacillus phocaensis DSM 101777, version 2.01: 8 reactions and 6 genes.
Reactions are grouped by the subsystem they have in other AGORA2 strains.

1. Pyridoxine 5-Phosphate Oxidase, EC 1.4.3.5
   O2 + Pyridoxine 5-phosphate -> Hydrogen peroxide + Pyridoxal 5-phosphate  (cytoplasm)
   Genes: BN3795_RS12980

2. pyridoxine 5-phosphate oxidase (anaerboic, EC 1.4.3.5
   NAD+ + Pyridoxine 5-phosphate -> H+ + NADH + Pyridoxal 5-phosphate  (cytoplasm)

3. Pyridoxine biosynthesis glutamine amidotransferase, EC 2.4.2.-
   Glyceraldehyde 3-phosphate + L-glutamine + D-ribulose 5-phosphate(2-) -> L-glutamate + 3 H2O + H+ + phosphate + Pyridoxal 5-phosphate  (cytoplasm)
   Genes: BN3795_RS09110 or BN3795_RS09105

4. O-Phospho-4-hydroxy-L-threonine:2-oxoglutarate aminotransferase, EC 2.6.1.52
   L-glutamate + 2-Oxo-3-hydroxy-4-phosphobutanoate <-> 2-Oxoglutarate + O-Phospho-4-hydroxy-L-threonine  (cytoplasm)
   Genes: BN3795_RS21135

5. 4-Hydroxy-L-threonine synthase, EC 4.2.3.1
   H2O + O-Phospho-4-hydroxy-L-threonine -> 4-Hydroxy-L-threonine + phosphate  (cytoplasm)
   Genes: BN3795_RS02030

6. NAD-dependent threonine 4-phosphate dehydrogenase, EC 1.1.1.262
   NAD+ + O-Phospho-4-hydroxy-L-threonine <-> 2-Amino-3-oxo-4-phosphonooxybutyrate + H+ + NADH  (cytoplasm)
   Genes: BN3795_RS08180

7. 4-(phosphonooxy)threonine:NAD oxidoreductase
   NAD+ + O-Phospho-4-hydroxy-L-threonine <-> 3-Amino-2-oxopropyl phosphate + CO2 + NADH  (cytoplasm)
   Genes: BN3795_RS08180

8. Pyridoxamine 5-Phosphate Oxidase, EC 1.4.3.5
   H2O + O2 + Pyridoxamine 5-phosphate -> Hydrogen peroxide + Ammonium + Pyridoxal 5-phosphate  (cytoplasm)
   Genes: BN3795_RS12980

Genes: BN3795_RS02030, BN3795_RS21135, BN3795_RS12980, BN3795_RS08180, BN3795_RS09110, BN3795_RS09105

Subsystem: Vitamin B6 metabolism